# Multi-process regulation > phosphatidylinositol and inositol phosphate system > biosynthesis > phosphatidylinositol kinase activities > phosphatidylinositol 4-kinase activities > phosphatidylinositol 4-kinase (PI4K-beta)

Organism: Brachypodium distachyon
Source: MapMan bin assignment (PLAZA 5.0)

Genes assigned to this bin (1):
- LOC100842385 (phosphatidylinositol 4-kinase beta 1)

Identifier: 27.5.1.4.2.2
Parent bin: Multi-process regulation > phosphatidylinositol and inositol phosphate system > biosynthesis > phosphatidylinositol kinase activities > phosphatidylinositol 4-kinase activities
